# Photosynthesis > photophosphorylation > cytochrome b6/f complex > assembly > assembly factor (HCF222)

Organism: Beta vulgaris subsp. vulgaris
Source: MapMan bin assignment (MapMan store resource 534)

Genes assigned to this bin (1):
- bv8_181320_skus

Identifier: 1.1.2.9.4
Parent bin: Photosynthesis > photophosphorylation > cytochrome b6/f complex > assembly
